Organism: Acetobacterium bakii. Proteins placed by automatic annotation (unreviewed entries).

Sub-pathway: L-histidine from 5-phospho-alpha-D-ribose 1-diphosphate
Step 1 of 9: ATP phosphoribosyltransferase (EC 2.4.2.17). Genes: hisG (AKG39_08090, A0A0L6U102)
  1-(5-phospho-beta-D-ribosyl)-ATP + diphosphate = 5-phospho-alpha-D-ribose 1-diphosphate + ATP [RHEA:18473]
Step 3 of 9: phosphoribosyl-AMP cyclohydrolase (EC 3.5.4.19); phosphoribosyl-ATP diphosphatase (EC 3.6.1.31). Genes: hisI (AKG39_08055, A0A0L6U2U1)
  1-(5-phospho-beta-D-ribosyl)-5'-AMP + H2O = 1-(5-phospho-beta-D-ribosyl)-5-[(5-phospho-beta-D-ribosylamino)methylideneamino]imidazole-4-carboxamide [RHEA:20049]
  1-(5-phospho-beta-D-ribosyl)-ATP + H2O = 1-(5-phospho-beta-D-ribosyl)-5'-AMP + diphosphate + H(+) [RHEA:22828]
Step 4 of 9: 1-(5-phosphoribosyl)-5-[(5-phosphoribosylamino)methylideneamino]imidazole-4-carboxamide isomerase (EC 5.3.1.16). Genes: hisA (AKG39_08065, A0A0L6U190)
  1-(5-phospho-beta-D-ribosyl)-5-[(5-phospho-beta-D-ribosylamino)methylideneamino]imidazole-4-carboxamide = 5-[(5-phospho-1-deoxy-D-ribulos-1-ylimino)methylamino]-1-(5-phospho-beta-D-ribosyl)imidazole-4-carboxamide [RHEA:15469]
Step 5 of 9: imidazole glycerol-phosphate synthase (EC 4.3.2.10). Genes: hisF (AKG39_08060, A0A0L6U0R2)
  5-[(5-phospho-1-deoxy-D-ribulos-1-ylimino)methylamino]-1-(5-phospho-beta-D-ribosyl)imidazole-4-carboxamide + L-glutamine = D-erythro-1-(imidazol-4-yl)glycerol 3-phosphate + 5-amino-1-(5-phospho-beta-D-ribosyl)imidazole-4-carboxamide + L-glutamate + H(+) [RHEA:24793]
Step 5 of 9: imidazole glycerol-phosphate synthase (EC 4.3.2.10); glutaminase (EC 3.5.1.2). Genes: hisH (AKG39_08070, A0A0L6U0T1)
  5-[(5-phospho-1-deoxy-D-ribulos-1-ylimino)methylamino]-1-(5-phospho-beta-D-ribosyl)imidazole-4-carboxamide + L-glutamine = D-erythro-1-(imidazol-4-yl)glycerol 3-phosphate + 5-amino-1-(5-phospho-beta-D-ribosyl)imidazole-4-carboxamide + L-glutamate + H(+) [RHEA:24793]
  L-glutamine + H2O = L-glutamate + NH4(+) [RHEA:15889]
Step 6 of 9: imidazoleglycerol-phosphate dehydratase (EC 4.2.1.19). Genes: hisB (AKG39_08075, A0A0L6U0S3)
  D-erythro-1-(imidazol-4-yl)glycerol 3-phosphate = 3-(imidazol-4-yl)-2-oxopropyl phosphate + H2O [RHEA:11040]
Step 7 of 9: histidinol-phosphate transaminase (EC 2.6.1.9). Genes: hisC (AKG39_08080, A0A0L6U2U4)
  L-histidinol phosphate + 2-oxoglutarate = 3-(imidazol-4-yl)-2-oxopropyl phosphate + L-glutamate [RHEA:23744]
Step 8 of 9: histidinol-phosphatase (EC 3.1.3.15). Genes: AKG39_04990 (A0A0L6U4F5)
  L-histidinol phosphate + H2O = L-histidinol + phosphate [RHEA:14465]
Step 9 of 9: histidinol dehydrogenase (EC 1.1.1.23). Genes: hisD (AKG39_08085, A0A0L6U0R7)
  L-histidinol + 2 NAD(+) + H2O = L-histidine + 2 NADH + 3 H(+) [RHEA:20641]

Not placed at a step:
Other members. Genes: hisZ (AKG39_08095, A0A0L6U195)

Pathway: L-histidine biosynthesis (amino-acid biosynthesis) in Acetobacterium bakii.
